One subsystem of EMBL GEMs Flammeovirga pacifica WPAGA1, a genome-scale metabolic model of Flammeovirga pacifica WPAGA1: 6 reactions and 4 genes.
The model file names no subsystems; reactions are grouped by the subsystem or pathway that their identifiers have in BiGG, VMH, KEGG or MetaCyc, so a group may be only a fragment of its pathway.

1. Alpha-glucuronidase, de-branching xylan
   H2O + Xylan (4 backbone units, 1 glcur side chain) <=> D-Glucuronate + Xylotetraose  (cytosol)

2. Exo-xylosidase
   3 H2O + Xylotetraose <=> 4 D-Xylose  (cytosol)
   Genes: WP_044229077.1 or WP_052431914.1

3. Exo-xylosidase
   2 H2O + Xylotriose <=> 3 D-Xylose  (cytosol)
   Genes: WP_044229077.1 or WP_052431914.1

4. Exo-xylosidase
   H2O + Xylobiose <=> 2 D-Xylose  (cytosol)
   Genes: WP_044229077.1 or WP_052431914.1

5. Xylanase (endo-acting) (extracellular)
   H2O + Xylan (12 backbone units, 3 glcur side chain) => Xylan (4 backbone units, 1 glcur side chain) + Xylan (8 backbone units, 2 glcur side chain)  (extracellular space)
   Genes: WP_044220626.1 or WP_044220642.1

6. Xylanase (endo-acting) (extracellular)
   H2O + Xylan (8 backbone units, 2 glcur side chain) => 2 Xylan (4 backbone units, 1 glcur side chain)  (extracellular space)
   Genes: WP_044220626.1 or WP_044220642.1

Subsystem: Xylan Metabolism